Protein export - Hyaena hyaena (striped hyena)
KEGG pathway hhv03060
Organism: Hyaena hyaena (striped hyena) (Eukaryotes > Animals > Mammals > Carnivora)
Derived from the reference map by orthology, which does not show that the pathway is active here.
Class: Genetic Information Processing > Folding, sorting and degradation

The protein export is the active transport of proteins from the cytoplasm to the exterior of the cell, or to the periplasmic compartment in Gram-negative bacteria. The sec dependent pathway is the general protein export system that transports newly synthesized proteins into or across the cell membrane. The translocation channel is formed from a conserved trimeric membrane protein complex, called the Sec61/SecY complex. The twin-arginine translocation (Tat) pathway is another protein transport system that transports folded proteins in bacteria, archaea, and chloroplasts. Many Tat systems comprise three functionally different membrane proteins, TatA, TatB, and TatC, but TatA and TatE seem to have overlapping functions, with TatA having by far the more important role.

## Genes
* GET3 (120245307): arsenite/tail-anchored protein-transporting ATPase [K01551; EC 7.3.2.7, 7.3.-.-]
* SRP14 (120232189): signal recognition particle subunit SRP14 [K03104]
* 120235865: signal recognition particle subunit SRP14 [K03104]
* SRP19 (120236794): signal recognition particle subunit SRP19 [K03105]
* SRP54 (120248599): signal recognition particle subunit SRP54 [K03106; EC 3.6.5.4]
* SRP68 (120228222): signal recognition particle subunit SRP68 [K03107]
* SRP72 (120243037): signal recognition particle subunit SRP72 [K03108]
* SRP9 (120234152): signal recognition particle subunit SRP9 [K03109]
* OXA1L (120240443): YidC/Oxa1 family membrane protein insertase [K03217]
* SEC61G (120245354): protein transport protein SEC61 subunit gamma and related proteins [K07342]
* SEC61B (120233507): protein transport protein SEC61 subunit beta [K09481]
* HSPA5 (120236301): endoplasmic reticulum chaperone BiP [K09490; EC 5.6.1.10]
* SEC63 (120235205): translocation protein SEC63 [K09540]
* IMMP1L (120221766): mitochondrial inner membrane protease subunit 1 isoform X1 [K09647; EC 3.4.21.-]
* 120243567: mitochondrial inner membrane protease subunit 2-like [K09648; EC 3.4.21.-]
* SEC61A2 (120241084): protein transport protein SEC61 subunit alpha [K10956]
* SEC61A1 (120242711): protein transport protein SEC61 subunit alpha [K10956]
* SEC62 (120234599): translocation protein SEC62 [K12275]
* SPCS1 (120239409): signal peptidase complex subunit 1 [K12946; EC 3.4.-.-]
* SPCS2 (120229649): signal peptidase complex subunit 2 [K12947; EC 3.4.-.-]
* SPCS3 (120220184): signal peptidase complex subunit 3 [K12948; EC 3.4.-.-]
* SEC11A (120220225): signal peptidase complex catalytic subunit SEC11A [K13280; EC 3.4.21.89]
* SEC11C (120230773): signal peptidase complex catalytic subunit SEC11C [K13280; EC 3.4.21.89]
* SRPRA (120247111): signal recognition particle receptor subunit alpha [K13431]
* SGTA (120242396): small glutamine-rich tetratricopeptide repeat-containing protein alpha [K16365]
* 120229299: tail-anchored protein insertion receptor [K22384]
* GET4 (120228011): Golgi to ER traffic protein 4 homolog isoform X1 [K23387]
* UBL4A (120226634): ubiquitin-like protein 4A [K23388]
* UBL4B (120244530): ubiquitin-like protein 4B [K23388]
* BAG6 (120221890): large proline-rich protein BAG6 isoform X1 [K23390]
* TMEM208 (120223540): SRP-independent targeting protein 2 [K27164]
